Organism: Bifidobacterium erythrocebi. Proteins placed by automatic annotation (unreviewed entries).

Sub-pathway: XMP from xanthine
Step 1 of 1: xanthine phosphoribosyltransferase (EC 2.4.2.22). Genes: xpt (G1C98_0937, A0A7Y0ETL9)
  XMP + diphosphate = xanthine + 5-phospho-alpha-D-ribose 1-diphosphate [RHEA:10800]

Pathway: XMP biosynthesis via salvage pathway (purine metabolism) in Bifidobacterium erythrocebi.
